Reactions with no subsystem in Brachyspira aalborgi PC4580III
Subsystem of AGORA2 Brachyspira aalborgi PC4580III, a genome-scale metabolic model of Brachyspira aalborgi PC4580III, version 2.01. It holds 6 reactions and 2 genes.

1. ATP synthase (four protons for one ATP), periplasmatic
   ADP [cytosol] + 4 H+ [periplasm] + phosphate [cytosol] -> ATP [cytosol] + H2O [cytosol] + 3 H+ [cytosol]

2. cytochrome oxidase bd (ubiquinol-8: 2 protons), periplasmatic
   2 H+ [cytosol] + 0.5 O2 [cytosol] + Ubiquinol-8 [cytosol] -> H2O [cytosol] + 2 H+ [periplasm] + Ubiquinone-8 [cytosol]

3. NADH dehydrogenase (menaquinone-8 & 0 protons), EC 1.6.5.3
   H+ + Menaquinone 8 + NADH -> Menaquinol 8 + NAD+  (cytosol)
   Genes: Brachyspira_aalborgi_PC4580III__.RAST.CDS.1084 or Brachyspira_aalborgi_PC4580III__.RAST.CDS.1249

4. NADH dehydrogenase (ubiquinone-8 ), EC 1.6.5.3
   H+ + NADH + Ubiquinone-8 -> NAD+ + Ubiquinol-8  (cytosol)
   Genes: Brachyspira_aalborgi_PC4580III__.RAST.CDS.1084 or Brachyspira_aalborgi_PC4580III__.RAST.CDS.1249

5. NADH dehydrogenase (demethylmenaquinone-8 & 0 protons), EC 1.6.5.3
   2-Demethylmenaquinone 8 + H+ + NADH -> 2-Demethylmenaquinol 8 + NAD+  (cytosol)
   Genes: Brachyspira_aalborgi_PC4580III__.RAST.CDS.1084 or Brachyspira_aalborgi_PC4580III__.RAST.CDS.1249

6. bio1
   0.0030965 10-Formyltetrahydrofolate + 0.0030965 2-Demethylmenaquinone 8 + 0.0030965 5-Methyltetrahydrofolate + 0.0030965 acyl carrier protein + 0.025011 Peptidoglycan polymer (n subunits) + 0.0030965 Adenosylcobalamin + 0.42793 L-alanine + 0.0030965 S-Adenosyl-L-methionine + 0.2467 L-arginine + 0.20083 L-asparagine + 0.20083 L-aspartate + 40.1102 ATP + 0.0030965 calcium(2+) + 0.0030965 Chloride + 0.010648 cardiolipin (tetraoctadecanoyl, n-C18:0) + 0.010648 cardiolipin (14-methyl-hexadecanoyl, anteiso-C17) + 0.010648 cardiolipin (15-methyl-hexadecanoyl, iso-C17) + 0.0030965 CoA + 0.0030965 Co2+ + 0.025011 core oligosaccharide lipid A + 0.084104 CTP + 0.0030965 Cu2+ + 0.076147 L-cysteine + 0.023001 dATP + 0.009048 dCTP + 0.009048 dGTP + DNA replication + 0.02504 dTDP-L-rhamnose + 0.023001 dTTP + 0.0030965 FAD + 0.0030965 Fe2+ + 0.0030965 Fe3+ + 0.21909 L-glutamine + 0.21909 L-glutamate + 0.50987 Glycine + 0.0030965 Reduced glutathione + 0.13541 GTP + 35.5403 H2O + 0.079264 L-histidine + 0.2418 L-isoleucine + 0.0030965 potassium + 0.02504 KDO(2)-lipid IV(A) with laurate + 0.37539 L-leucine + 0.28544 L-lysine + 0.1278 L-methionine + 0.0030965 magnesium + 0.0030965 Mn2+ + 0.0030965 Menaquinone 8 + 0.0030965 NAD+ + 0.0030965 NADP+ + 0.010648 phosphatidylethanolamine (dioctadecanoyl, n-C18:0) + 0.010648 Phosphatidylethanolamine (14-methyl-hexadecanoyl, anteiso-C17) + 0.010648 Phosphatidylethanolamine (15-methyl-hexadecanoyl, iso-C17) + 0.010648 Phosphatidylglycerol (dioctadecanoyl, n-C18:0) + 0.010648 Phosphatidylglycerol (14-methyl-hexadecanoyl, anteiso-C17) + 0.010648 Phosphatidylglycerol (15-methyl-hexadecanoyl, iso-C17) + 0.15452 L-phenylalanine + 0.0030965 Protoheme + 0.18435 L-proline + Protein biosynthesis + 0.0030965 Putrescine + 0.0030965 Pyridoxal 5-phosphate + 0.0030965 Ubiquinone-8 + 0.0030965 Riboflavin + RNA transcription + 0.17946 L-serine + 0.0030965 Siroheme + 0.0030965 sulfate + 0.0030965 Spermidine + 0.0030965 5,6,7,8-Tetrahydrofolate + 0.0030965 Thiamine diphosphate + 0.21107 L-threonine + 0.047202 L-tryptophan + 0.12068 L-tyrosine + 0.025011 Undecaprenyl diphosphate + 0.090832 UTP + 0.35223 L-valine + 0.0030965 Zinc -> 0.025011 Peptidoglycan polymer (n-1 subunits) + 40 ADP + 0.0030965 apoprotein + Produced biomass + 0.0030965 Cobinamide + 0.0030965 5,6-Dimethylbenzimidazole + 40 H+ + 39.9969 phosphate + 0.48462 Diphosphate  (cytosol)

Genes: Brachyspira_aalborgi_PC4580III__.RAST.CDS.1084, Brachyspira_aalborgi_PC4580III__.RAST.CDS.1249